A KEGG organism pathway
Organism: Streptomyces roseicoloratus (Prokaryotes > Bacteria > Actinomycetota > Streptomyces)
The steps and any description are KEGG's general ones. This genome's genes are matched to them by orthology.

Genes:
* RGF97_11865: glycoside hydrolase family 20 protein [K12373; EC 3.2.1.52]
* RGF97_20810: beta-N-acetylhexosaminidase [K12373; EC 3.2.1.52]
* RGF97_21575: beta-N-acetylhexosaminidase [K12373; EC 3.2.1.52]
* RGF97_02590: glycoside hydrolase family 38 C-terminal domain-containing protein [K01191; EC 3.2.1.24]

The pathway described above: Other glycan degradation - Streptomyces roseicoloratus
KEGG pathway sroc00511
Class: Metabolism > Glycan biosynthesis and metabolism
